16bestgem Fragilariopsis cylindrus: fatty acid beta-oxidation II (peroxisome)
Organism: Fragilariopsis cylindrus
5 reactions and 31 genes.

reaction | equation | compartment | EC | gene rule | PMID
2,3,4-saturated fatty acyl-CoA synthetase | a 2,3,4-saturated fatty acid + CoA + ATP => a 2,3,4-saturated fatty acyl CoA + diphosphate + AMP | cytosol | - | (FRACYDRAFT_208444) or (FRACYDRAFT_259065) or (FRACYDRAFT_186644 and FRACYDRAFT_173378) or (FRACYDRAFT_229452 and FRACYDRAFT_215629 and FRACYDRAFT_250536) or (FRACYDRAFT_206834) or (FRACYDRAFT_269974) | -
acyl-CoA oxidase (octadecanoyl-CoA), peroxisomal | a 2,3,4-saturated fatty acyl CoA + dioxygen => a (2E)-2-enoyl-CoA + hydrogen peroxide | cytosol | - | (FRACYDRAFT_207546) or (FRACYDRAFT_210789) or (FRACYDRAFT_240395) | -
(3S)-3-hydroxyacyl-CoA hydro-lyase | a (2E)-2-enoyl-CoA + H2O => a 2,3,4-saturated (3S)-3-hydroxyacyl-CoA | cytosol | - | (FRACYDRAFT_183437) or (FRACYDRAFT_202663) or (FRACYDRAFT_207731) or (FRACYDRAFT_223467) or (FRACYDRAFT_202663 and FRACYDRAFT_193150) or (FRACYDRAFT_193150) or (FRACYDRAFT_159942) or (FRACYDRAFT_207194) or (FRACYDRAFT_219878) or (FRACYDRAFT_267167) or (FRACYDRAFT_243934) or (FRACYDRAFT_273959) | -
(S)-3-hydroxyacyl-CoA:NAD+ oxidoreductase | a 2,3,4-saturated (3S)-3-hydroxyacyl-CoA + NAD+ => a 2,3,4-saturated 3-oxoacyl-CoA + NADH + H+ | cytosol | - | (FRACYDRAFT_207731) or (FRACYDRAFT_229426) or (FRACYDRAFT_183437) or (FRACYDRAFT_270026) or (FRACYDRAFT_243934) or (FRACYDRAFT_184125) or (FRACYDRAFT_180727) or (FRACYDRAFT_207194) or (FRACYDRAFT_264261) or (FRACYDRAFT_242051) | -
2-methylacetoacetyl-CoA thiolase [misleading] | a 2,3,4-saturated 3-oxoacyl-CoA + CoA => a 2,3,4-saturated fatty acyl CoA + acetyl-CoA | cytosol | - | (FRACYDRAFT_207731) or (FRACYDRAFT_183437) or (FRACYDRAFT_268162) or (FRACYDRAFT_207546) or (FRACYDRAFT_274265) or (FRACYDRAFT_242051) | -

Genes: FRACYDRAFT_208444, FRACYDRAFT_259065, FRACYDRAFT_186644, FRACYDRAFT_173378, FRACYDRAFT_229452, FRACYDRAFT_215629, FRACYDRAFT_250536, FRACYDRAFT_206834, FRACYDRAFT_269974, FRACYDRAFT_183437, FRACYDRAFT_202663, FRACYDRAFT_207731, FRACYDRAFT_223467, FRACYDRAFT_193150, FRACYDRAFT_159942, FRACYDRAFT_207194, FRACYDRAFT_219878, FRACYDRAFT_267167, FRACYDRAFT_243934, FRACYDRAFT_273959, FRACYDRAFT_268162, FRACYDRAFT_207546, FRACYDRAFT_274265, FRACYDRAFT_242051, FRACYDRAFT_229426, FRACYDRAFT_270026, FRACYDRAFT_184125, FRACYDRAFT_180727, FRACYDRAFT_264261, FRACYDRAFT_210789, FRACYDRAFT_240395